Fatty acid degradation in Geobacillus kaustophilus (strain HTA426)
Subsystem of Path2Models BMID000000140432, a genome-scale metabolic model of Geobacillus kaustophilus (strain HTA426). It holds 31 reactions and 59 genes.
The model assigns no subsystems; reactions are grouped by the KEGG pathway of their KEGG reaction, so a group may be only a fragment of its pathway. Arrows are two-way because the pipeline did not curate directions.

reaction | equation | compartment | EC | gene rule | PMID
(S)-3-Hydroxybutanoyl-CoA hydro-lyase | H2O + crotonoyl-CoA(4-) <=> (S)-3-hydroxybutanoyl-CoA(4-) | intracellular | 4.2.1.-, 4.2.1.116, 4.2.1.17, 4.2.1.55 | GK2688 or MetaCyc_GJO7_3627_MONOMER or MetaCyc_GJO7_1181_MONOMER or MetaCyc_GJO7_2126_MONOMER or MetaCyc_GJO7_2127_MONOMER or MetaCyc_GJO7_2874_MONOMER | -
(S)-3-Hydroxybutanoyl-CoA:NAD+ oxidoreductase | H(+) + NADH(2-) + acetoacetyl-CoA(4-) <=> (S)-3-hydroxybutanoyl-CoA(4-) + NAD(+) | intracellular | 1.1.1.157, 1.1.1.211, 1.1.1.35 | GK3008 or GK1319 or GK2036 or GK3395 | -
(S)-hydroxyhexanoyl-CoA:NAD+ oxidoreductase | H(+) + NADH(2-) + 3-oxohexanoyl-CoA <=> (S)-3-hydroxyhexanoyl-CoA + NAD(+) | intracellular | 1.1.1.211, 1.1.1.35 | GK3008 | -
(S)-Hydroxyhexanoyl-CoA hydro-lyase | H2O + trans-hex-2-enoyl-CoA <=> (S)-3-hydroxyhexanoyl-CoA | intracellular | 4.2.1.-, 4.2.1.17, 4.2.1.74 | GK2688 | -
(S)-hydroxyoctanoyl-CoA:NAD+ oxidoreductase | H(+) + NADH(2-) + 3-oxooctanoyl-CoA <=> (S)-3-hydroxyoctanoyl-CoA + NAD(+) | intracellular | 1.1.1.211, 1.1.1.35 | GK3008 | -
(S)-Hydroxyoctanoyl-CoA hydro-lyase | H2O + trans-oct-2-enoyl-CoA <=> (S)-3-hydroxyoctanoyl-CoA | intracellular | 4.2.1.17, 4.2.1.74 | GK2688 | -
(S)-hydroxydecanoyl-CoA:NAD+ oxidoreductase | H(+) + NADH(2-) + 3-oxodecanoyl-CoA <=> (S)-3-hydroxydecanoyl-CoA + NAD(+) | intracellular | 1.1.1.211, 1.1.1.35 | GK3008 | -
(S)-Hydroxydecanoyl-CoA hydro-lyase | H2O + trans-dec-2-enoyl-CoA <=> (S)-3-hydroxydecanoyl-CoA | intracellular | 4.2.1.17, 4.2.1.74 | GK2688 or MetaCyc_GJO7_3627_MONOMER or MetaCyc_GJO7_1181_MONOMER or MetaCyc_GJO7_2126_MONOMER or MetaCyc_GJO7_2127_MONOMER or MetaCyc_GJO7_2874_MONOMER | -
(S)-3-hydroxydodecanoyl-CoA:NAD+ oxidoreductase | H(+) + NADH(2-) + 3-oxolauroyl-CoA <=> (S)-3-hydroxylauroyl-CoA + NAD(+) | intracellular | 1.1.1.211, 1.1.1.35 | GK3008 | -
(S)-3-Hydroxydodecanoyl-CoA hydro-lyase | H2O + trans-dodec-2-enoyl-CoA(4-) <=> (S)-3-hydroxylauroyl-CoA | intracellular | 4.2.1.17, 4.2.1.74 | GK2688 | -
primary_alcohol:NAD+ oxidoreductase | H(+) + NADH(2-) + aldehyde <=> NAD(+) + a primary alcohol | intracellular | 1.1.1.1, 1.1.1.71 | GK0731 or GK0938 or GK2774 or MetaCyc_GJO7_3641_MONOMER or MetaCyc_GJO7_234_MONOMER or MetaCyc_GJO7_1013_MONOMER or MetaCyc_GJO7_1959_MONOMER or MetaCyc_GJO7_2040_MONOMER or MetaCyc_GJO7_2869_MONOMER or MetaCyc_GJO7_805_MONOMER | -
(S)-3-Hydroxytetradecanoyl-CoA:NAD+ oxidoreductase | H(+) + NADH(2-) + 3-oxotetradecanoyl-CoA <=> (S)-3-hydroxytetradecanoyl-CoA + NAD(+) | intracellular | 1.1.1.211, 1.1.1.35 | GK3008 | -
(S)-3-Hydroxytetradecanoyl-CoA hydro-lyase | H2O + trans-tetradec-2-enoyl-CoA <=> (S)-3-hydroxytetradecanoyl-CoA | intracellular | 4.2.1.17, 4.2.1.74 | GK2688 | -
Aldehyde:NAD+ oxidoreductase | H2O + aldehyde + NAD(+) <=> 2 H(+) + NADH(2-) + fatty acid anion | intracellular | 1.2.1.3, 1.2.1.5 | GK0199 or GK0374 or GK0730 or GK1411 or GK1966 or GK2772 or GK3198 or MetaCyc_GJO7_233_MONOMER or MetaCyc_GJO7_425_MONOMER or MetaCyc_GJO7_804_MONOMER or MetaCyc_GJO7_1487_MONOMER or MetaCyc_GJO7_1502_MONOMER or MetaCyc_GJO7_2007_MONOMER or MetaCyc_GJO7_2054_MONOMER or MetaCyc_GJO7_2088_MONOMER or MetaCyc_GJO7_2125_MONOMER or MetaCyc_GJO7_2867_MONOMER or MetaCyc_GJO7_3311_MONOMER | -
(S)-3-Hydroxyhexadecanoyl-CoA:NAD+ oxidoreductase | H(+) + NADH(2-) + 3-oxopalmitoyl-CoA(4-) <=> NAD(+) + (S)-3-hydroxypalmitoyl-CoA | intracellular | 1.1.1.211, 1.1.1.35 | GK3008 | -
(S)-3-Hydroxyhexadecanoyl-CoA hydro-lyase | H2O + (E)-hexadec-2-enoyl-CoA <=> (S)-3-hydroxypalmitoyl-CoA | intracellular | 4.2.1.17, 4.2.1.74 | GK2688 | -
Butanoyl-CoA:oxygen 2-oxidoreductase | H(+) + crotonoyl-CoA(4-) + FADH2 <=> H(+) + butanoyl-CoA + FAD | intracellular | 1.3.3.6, 1.3.8.1, 1.3.8.7, 1.3.99.-, 1.3.99.2, 1.3.99.3 | GK1028 or GK1316 or GK1654 or GK2780 or GK3393 | -
butanoyl-CoA:acetyl-CoA C-butanoyltransferase | CoA + 3-oxohexanoyl-CoA <=> acetyl-CoA(4-) + butanoyl-CoA | intracellular | 2.3.1.155, 2.3.1.16, 2.3.1.9 | GK1658 or GK3397 or GK1320 or GK3007 | -
Hexanoyl-CoA:acetyl-CoA C-acyltransferase | CoA + 3-oxooctanoyl-CoA <=> acetyl-CoA(4-) + hexanoyl-CoA | intracellular | 2.3.1.155, 2.3.1.16, 2.3.1.9 | GK1320 or GK3007 | -
Octanoyl-CoA:acetyl-CoA C-acyltransferase | CoA + 3-oxodecanoyl-CoA <=> acetyl-CoA(4-) + octanoyl-CoA(4-) | intracellular | 2.3.1.155, 2.3.1.16, 2.3.1.9 | GK1320 or GK3007 | -
Decanoyl-CoA:acetyl-CoA C-acyltransferase | CoA + 3-oxolauroyl-CoA <=> acetyl-CoA(4-) + decanoyl-CoA | intracellular | 2.3.1.155, 2.3.1.16, 2.3.1.9 | GK1320 or GK3007 | -
Lauroyl-CoA:acetyl-CoA C-acyltransferase | CoA + 3-oxotetradecanoyl-CoA <=> acetyl-CoA(4-) + lauroyl-CoA(4-) | intracellular | 2.3.1.155, 2.3.1.16, 2.3.1.9 | GK1320 or GK3007 | -
myristoyl-CoA:acetylCoA C-myristoyltransferase | CoA + 3-oxopalmitoyl-CoA(4-) <=> acetyl-CoA(4-) + myristoyl-CoA(4-) | intracellular | 2.3.1.155, 2.3.1.16, 2.3.1.9 | GK1320 or GK3007 | -
Acetyl-CoA:acetyl-CoA C-acetyltransferase | CoA + acetoacetyl-CoA(4-) <=> 2 acetyl-CoA(4-) | intracellular | 2.3.1.16, 2.3.1.9 | GK1658 or GK3397 | -
Tetradecanoyl-CoA:(acceptor) 2,3-oxidoreductase | H(+) + myristoyl-CoA(4-) + FAD <=> H(+) + FADH2 + trans-tetradec-2-enoyl-CoA | intracellular | 1.3.3.6, 1.3.8.7, 1.3.8.8, 1.3.8.9, 1.3.99.-, 1.3.99.13, 1.3.99.3 | GK1028 or GK1316 or GK1654 or GK2780 or GK3393 | -
Lauroyl-CoA:(acceptor) 2,3-oxidoreductase | H(+) + lauroyl-CoA(4-) + FAD <=> H(+) + FADH2 + trans-dodec-2-enoyl-CoA(4-) | intracellular | 1.3.3.6, 1.3.8.7, 1.3.8.8, 1.3.99.-, 1.3.99.13, 1.3.99.3 | GK1028 or GK1316 or GK1654 or GK2780 or GK3393 | -
Decanoyl-CoA:(acceptor) 2,3-oxidoreductase | H(+) + FADH2 + trans-dec-2-enoyl-CoA <=> H(+) + decanoyl-CoA + FAD | intracellular | 1.3.3.6, 1.3.8.7, 1.3.8.8, 1.3.99.-, 1.3.99.13, 1.3.99.3 | GK1028 or GK1316 or GK1654 or GK2780 or GK3393 | -
Octanoyl-CoA:oxygen 2-oxidoreductase | H(+) + octanoyl-CoA(4-) + FAD <=> H(+) + FADH2 + trans-oct-2-enoyl-CoA | intracellular | 1.3.3.6, 1.3.8.7, 1.3.8.8, 1.3.99.-, 1.3.99.13, 1.3.99.3 | GK1028 or GK1316 or GK1654 or GK2780 or GK3393 | -
Hexanoyl-CoA:(acceptor) 2,3-oxidoreductase | H(+) + FADH2 + trans-hex-2-enoyl-CoA <=> H(+) + hexanoyl-CoA + FAD | intracellular | 1.3.3.6, 1.3.8.1, 1.3.8.7, 1.3.8.8, 1.3.99.-, 1.3.99.13, 1.3.99.2, 1.3.99.3 | GK1028 or GK1316 or GK1654 or GK2780 or GK3393 | -
Palmitoyl-CoA:oxygen 2-oxidoreductase | H(+) + palmitoyl-CoA + FAD <=> H(+) + FADH2 + (E)-hexadec-2-enoyl-CoA | intracellular | 1.3.3.6, 1.3.8.7, 1.3.8.8, 1.3.8.9, 1.3.99.-, 1.3.99.13, 1.3.99.3 | GK1028 or GK1316 or GK1654 or GK2780 or GK3393 | -
Palmitate:CoA ligase (AMP-forming) | diphosphate(3-) + AMP + palmitoyl-CoA <=> palmitate + CoA + ATP | intracellular | 6.2.1.12, 6.2.1.3 | GK0668 or GK1030 or GK1491 or GK2136 or GK2690 or GK2782 or MetaCyc_GJO7_3628_MONOMER or MetaCyc_GJO7_1105_MONOMER or MetaCyc_GJO7_1567_MONOMER or MetaCyc_GJO7_2225_MONOMER or MetaCyc_GJO7_2785_MONOMER or MetaCyc_GJO7_2877_MONOMER | -

Genes: GK3008, GK1319, GK2036, GK3395, GK2688, MetaCyc_GJO7_3627_MONOMER, MetaCyc_GJO7_1181_MONOMER, MetaCyc_GJO7_2126_MONOMER, MetaCyc_GJO7_2127_MONOMER, MetaCyc_GJO7_2874_MONOMER, GK1028, GK1316, GK1654, GK2780, GK3393, GK1658, GK3397, GK1320, GK3007, GK0731, GK0938, GK2774, MetaCyc_GJO7_3641_MONOMER, MetaCyc_GJO7_234_MONOMER, MetaCyc_GJO7_1013_MONOMER, MetaCyc_GJO7_1959_MONOMER, MetaCyc_GJO7_2040_MONOMER, MetaCyc_GJO7_2869_MONOMER, MetaCyc_GJO7_805_MONOMER, GK0199, GK0374, GK0730, GK1411, GK1966, GK2772, GK3198, MetaCyc_GJO7_233_MONOMER, MetaCyc_GJO7_425_MONOMER, MetaCyc_GJO7_804_MONOMER, MetaCyc_GJO7_1487_MONOMER, MetaCyc_GJO7_1502_MONOMER, MetaCyc_GJO7_2007_MONOMER, MetaCyc_GJO7_2054_MONOMER, MetaCyc_GJO7_2088_MONOMER, MetaCyc_GJO7_2125_MONOMER, MetaCyc_GJO7_2867_MONOMER, MetaCyc_GJO7_3311_MONOMER, GK0668, GK1030, GK1491, GK2136, GK2690, GK2782, MetaCyc_GJO7_3628_MONOMER, MetaCyc_GJO7_1105_MONOMER, MetaCyc_GJO7_1567_MONOMER, MetaCyc_GJO7_2225_MONOMER, MetaCyc_GJO7_2785_MONOMER, MetaCyc_GJO7_2877_MONOMER